MapMan bin: Protein homeostasis > proteolysis > metallopeptidase activities
Species: Zoysia japonica ssp. nagirizaki
Database: MapMan bin assignment (PLAZA 5.0)
Identifier: 19.4.5
Parent bin: Protein homeostasis > proteolysis
Child terms with annotated genes: Protein homeostasis > proteolysis > metallopeptidase activities > M3-class metalloprotease (2); Protein homeostasis > proteolysis > metallopeptidase activities > M8-class metalloprotease (Leishmanolysin) (2); Protein homeostasis > proteolysis > metallopeptidase activities > M10-class metalloprotease (Matrixin) (5); Protein homeostasis > proteolysis > metallopeptidase activities > M16 families (2); Protein homeostasis > proteolysis > metallopeptidase activities > M48 families (2); Protein homeostasis > proteolysis > metallopeptidase activities > aminopeptidase activities (24); Protein homeostasis > proteolysis > metallopeptidase activities > carboxypeptidase activities (7); Protein homeostasis > proteolysis > metallopeptidase activities > FtsH endopeptidase activities (15)

Protein homeostasis > proteolysis > metallopeptidase activities > M3-class metalloprotease (2):
Zjn_sc00066.1.g00180.1.am.mkhc, Zjn_sc00007.1.g00170.1.sm.mkhc

Protein homeostasis > proteolysis > metallopeptidase activities > M8-class metalloprotease (Leishmanolysin) (2):
- Zjn_sc00013.1.g03320.1.sm.mkhc
- Zjn_sc00014.1.g03070.1.sm.mkhc

Protein homeostasis > proteolysis > metallopeptidase activities > M10-class metalloprotease (Matrixin) (5):
Zjn_sc00102.1.g00080.1.sm.mk Zjn_sc00022.1.g01770.1.am.mk Zjn_sc00883.1.g00010.1.am.mk Zjn_sc00007.1.g05260.1.sm.mk Zjn_sc00093.1.g00080.1.am.mk

Protein homeostasis > proteolysis > metallopeptidase activities > M16 families (2):
Zjn_sc00008.1.g10540.1.sm.mkhc Zjn_sc00009.1.g10050.1.sm.mkhc

Protein homeostasis > proteolysis > metallopeptidase activities > M48 families (2):
- Zjn_sc00007.1.g05640.1.am.mk
- Zjn_sc00043.1.g01370.1.am.mkhc

Protein homeostasis > proteolysis > metallopeptidase activities > aminopeptidase activities (24):
- Zjn_sc00047.1.g02970.1.am.mkhc
- Zjn_sc00021.1.g01140.1.sm.mkhc
- Zjn_sc00039.1.g05090.1.sm.mkhc
- Zjn_sc00210.1.g00070.1.am.mkhc
- Zjn_sc00029.1.g03730.1.sm.mkhc
- Zjn_sc00104.1.g00470.1.sm.mkhc
- Zjn_sc00149.1.g00060.1.sm.mkhc
- Zjn_sc00007.1.g02100.1.sm.mkhc
- Zjn_sc00009.1.g00410.1.sm.mkhc
- Zjn_sc00014.1.g08520.1.sm.mkhc
- Zjn_sc00151.1.g00120.1.sm.mkhc
- Zjn_sc00004.1.g04760.1.am.mkhc
- Zjn_sc00142.1.g00580.1.sm.mk
- Zjn_sc00001.1.g08870.1.sm.mkhc
- Zjn_sc00030.1.g00190.1.am.mkhc
- Zjn_sc00066.1.g02090.1.sm.mkhc
- Zjn_sc00014.1.g09490.1.sm.mk
- Zjn_sc00078.1.g02220.1.sm.mkhc
- Zjn_sc00020.1.g03000.1.sm.mkhc
- Zjn_sc00068.1.g01730.1.am.mk
- Zjn_sc00029.1.g03740.1.sm.mk
- Zjn_sc00015.1.g07070.1.sm.mkhc
- Zjn_sc00015.1.g00260.1.sm.mkhc
- Zjn_sc00078.1.g03390.1.am.mkhc

Protein homeostasis > proteolysis > metallopeptidase activities > carboxypeptidase activities (7):
Zjn_sc00011.1.g02850.1.sm.mkhc, Zjn_sc00011.1.g03000.1.sm.mk, Zjn_sc00013.1.g06680.1.am.mk, Zjn_sc00029.1.g05350.1.sm.mkhc, Zjn_sc00049.1.g00440.1.am.mkhc, Zjn_sc00056.1.g02540.1.am.mkhc, Zjn_sc00152.1.g00600.1.sm.mkhc

Protein homeostasis > proteolysis > metallopeptidase activities > FtsH endopeptidase activities (15):
Zjn_sc00143.1.g00560.1.sm.mk Zjn_sc00017.1.g02210.1.sm.mk Zjn_sc00008.1.g00370.1.sm.mkhc Zjn_sc00068.1.g03490.1.sm.mkhc Zjn_sc00012.1.g06230.1.sm.mkhc Zjn_sc00006.1.g01460.1.am.mk Zjn_sc00036.1.g04000.1.sm.mkhc Zjn_sc00194.1.g00450.1.am.mk Zjn_sc00025.1.g04130.1.sm.mkhc Zjn_sc00021.1.g01650.1.sm.mkhc Zjn_sc00008.1.g02960.1.sm.mkhc Zjn_sc00068.1.g00660.1.sm.mkhc Zjn_sc00007.1.g10710.1.sm.mkhc Zjn_sc00037.1.g03170.1.sm.mk Zjn_sc00049.1.g04500.1.sm.mk
